Carbohydrate-active enzymes of one genome, by CAZy family (locus or protein name [GenBank protein]).
Glycoside Hydrolases (GH) in 23 proteins; GlycosylTransferases (GT) in 49 proteins; Polysaccharide Lyases (PL) in 2 proteins; Carbohydrate Esterases (CE) in 3 proteins; Carbohydrate-Binding Modules (CBM) in 7 proteins

GH3
  AruCF_1373 (NagZ) [AOU92264.1]
GH13
  AruCF_2929 (TreS) [AOU93820.1]
  AruCF_2934 (TreY) [AOU93825.1]
GH13+GH13
  AruCF_2928 (Aam1) [AOU93819.1]
GH23
  AruCF_0403 (YjbJ) [AOU91294.1]
  AruCF_3982 [AOU94873.1]
  AruCF_5266 (fragment) [AOU96157.1]
  AruCF_5501 (SlT) [AOU96392.1]
  AruCF_4974 [AOU95865.1]
GH23+CBM50+CBM50
  AruCF_0553 (MltD) [AOU91444.1]
GH31
  AruCF_0665 (YicI) [AOU91556.1]
GH73
  AruCF_3238 (FlgJ) [AOU94129.1]
GH77
  AruCF_2933 (MalQ) [AOU93824.1]
GH102
  AruCF_5355 (MltA) [AOU96246.1]
GH103
  AruCF_0970 (MltB) [AOU91861.1]
  AruCF_0932 (MltB) [AOU91823.1]
  AruCF_1869 (MltB) [AOU92760.1]
GHnc
  AruCF_3803 [AOU94694.1]
  AruCF_4845 [AOU95736.1]
GT2
  AruCF_5547 (fragment) [AOU96438.1]
  AruCF_0162 (YkcC) [AOU91053.1]
  AruCF_2914 [AOU93805.1]
  AruCF_1620 [AOU92511.1]
  AruCF_5556 (fragment) [AOU96447.1]
  AruCF_1623 [AOU92514.1]
  AruCF_1258 (WaaE) [AOU92149.1]
  AruCF_3553 (PgaC) [AOU94444.1]
  AruCF_0567 (YfdH) [AOU91458.1]
  AruCF_5431 [AOU96322.1]
  AruCF_5140 [AOU96031.1]
  AruCF_5376 (EpsJ) [AOU96267.1]
  AruCF_3531 [AOU94422.1]
  AruCF_1759 [AOU92650.1]
  AruCF_2905 [AOU93796.1]
GT4
  AruCF_4428 (RfaB) [AOU95319.1]
  AruCF_2692 (VipC) [AOU93583.1]
  AruCF_3686 (MshA) [AOU94577.1]
  AruCF_1261 (RfaG) [AOU92152.1]
  AruCF_1422 (MshA) [AOU92313.1]
  AruCF_1618 [AOU92509.1]
  AruCF_5480 (CapM) [AOU96371.1]
  AruCF_4426 (RfaB) [AOU95317.1]
  AruCF_1259 (YpjH) [AOU92150.1]
  AruCF_2903 [AOU93794.1]
  AruCF_5511 (MgtA) [AOU96402.1]
  AruCF_2910 (MshA) [AOU93801.1]
  AruCF_4424 (CapM) [AOU95315.1]
  AruCF_1621 [AOU92512.1]
  AruCF_0242 (LpsE) [AOU91133.1]
  AruCF_1256 (YpjH) [AOU92147.1]
  AruCF_4425 (EpsF) [AOU95316.1]
GT5
  AruCF_2927 (GlgA) [AOU93818.1]
GT9
  AruCF_5572 (RfaC) (fragment) [AOU96463.1]
  AruCF_2907 [AOU93798.1]
  AruCF_2904 [AOU93795.1]
  AruCF_1264 (fragment) [AOU92155.1]
GT19
  AruCF_3180 [AOU94071.1]
GT28
  AruCF_0637 (MurG) [AOU91528.1]
GT30
  AruCF_5571 [AOU96462.1]
GT51
  AruCF_5610 (MrcA) [AOU96501.1]
  AruCF_0423 (MtgA) [AOU91314.1]
  AruCF_3557 (MrcA) [AOU94448.1]
  AruCF_1986 (PbpC) [AOU92877.1]
GT73
  AruCF_3762 [AOU94653.1]
GT104
  AruCF_1672 [AOU92563.1]
GT119
  AruCF_0636 (FtsW) [AOU91527.1]
  AruCF_4858 (MrdB) [AOU95749.1]
GT121
  AruCF_5020 [AOU95911.1]
PL1
  AruCF_2698 [AOU93589.1]
PL5
  AruCF_4509 [AOU95400.1]
CE4
  AruCF_0889 [AOU91780.1]
CE4+GH153
  AruCF_3552 (PgaB) [AOU94443.1]
CE11
  AruCF_0643 (LpxC) (fragment) [AOU91534.1]
CBM48+GH13
  AruCF_2932 (TreZ) [AOU93823.1]
  AruCF_2930 (GlgB) [AOU93821.1]
  AruCF_2931 (GlgX) [AOU93822.1]
CBM50
  AruCF_4105 (YgeR) [AOU94996.1]
  AruCF_4535 [AOU95426.1]
  AruCF_2594 [AOU93485.1]

Together, these records describe Achromobacter ruhlandii SCCH3:ACH 33-1365.